Glycerolipid metabolism in Leifsonia xyli subsp cynodontis DSM 46306
Subsystem of EMBL GEMs Leifsonia xyli subsp cynodontis DSM 46306, a genome-scale metabolic model of Leifsonia xyli subsp cynodontis DSM 46306. It holds 3 reactions and 4 genes.
The model file names no subsystems; reactions are grouped by the subsystem or pathway that their identifiers have in BiGG, VMH, KEGG or MetaCyc, so a group may be only a fragment of its pathway.

1. Alcohol dehydrogenase  glycerol  NADP, EC 1.1.1.72
   D-Glyceraldehyde + H+ + NADPH => Glycerol + NADP+  (cytosol)
   Genes: WP_043994185.1

2. Dihydroxyacetone kinase, EC 2.7.1.29
   ATP + Dihydroxyacetone => ADP + Dihydroxyacetone phosphate + H+  (cytosol)
   Genes: WP_081689887.1

3. D-Glyceraldehyde dehydrogenase, EC 1.2.1.3
   D-Glyceraldehyde + H2O + NAD+ => (R)-Glycerate + 2 H+ + NADH  (cytosol)
   Genes: WP_021754371.1 or WP_021754533.1

Genes: WP_043994185.1, WP_081689887.1, WP_021754371.1, WP_021754533.1